Phosphatidylinositol phosphate biosynthesis in Falco tinnunculus

Class: Phospholipid metabolism. Proteins placed by automatic annotation (unreviewed entries).

Member: phosphatidylinositol-4,5-bisphosphate 3-kinase (EC 2.7.1.153); phosphatidylinositol 3-kinase (EC 2.7.1.137). Genes: ENSFTIG00000001877.1 (A0A8C4U2D9)
  a 1,2-diacyl-sn-glycero-3-phospho-(1D-myo-inositol-4,5-bisphosphate) + ATP = a 1,2-diacyl-sn-glycero-3-phospho-(1D-myo-inositol-3,4,5-trisphosphate) + ADP + H(+) [RHEA:21292]
  a 1,2-diacyl-sn-glycero-3-phospho-(1D-myo-inositol) + ATP = a 1,2-diacyl-sn-glycero-3-phospho-(1D-myo-inositol-3-phosphate) + ADP + H(+) [RHEA:12709]
  1-octadecanoyl-2-(5Z,8Z,11Z,14Z)-eicosatetraenoyl-sn-glycero-3-phospho-1D-myo-inositol 4,5-bisphosphate + ATP = 1-octadecanoyl-2-(5Z,8Z,11Z,14Z-eicosatetraenoyl)-sn-glycero-3-phospho-(1D-myo-inositol 3,4,5-triphosphate) + ADP + H(+) [RHEA:43396]
Member: phosphatidylinositol-4,5-bisphosphate 3-kinase (EC 2.7.1.153); non-specific serine/threonine protein kinase (EC 2.7.11.1); phosphatidylinositol 3-kinase (EC 2.7.1.137); phosphatidylinositol-4-phosphate 3-kinase (EC 2.7.1.154). Genes: ENSFTIG00000004928.1 (A0A8C4U760)
  a 1,2-diacyl-sn-glycero-3-phospho-(1D-myo-inositol-4,5-bisphosphate) + ATP = a 1,2-diacyl-sn-glycero-3-phospho-(1D-myo-inositol-3,4,5-trisphosphate) + ADP + H(+) [RHEA:21292]
  L-seryl-[protein] + ATP = O-phospho-L-seryl-[protein] + ADP + H(+) [RHEA:17989]
  a 1,2-diacyl-sn-glycero-3-phospho-(1D-myo-inositol) + ATP = a 1,2-diacyl-sn-glycero-3-phospho-(1D-myo-inositol-3-phosphate) + ADP + H(+) [RHEA:12709]
  a 1,2-diacyl-sn-glycero-3-phospho-(1D-myo-inositol 4-phosphate) + ATP = a 1,2-diacyl-sn-glycero-3-phospho-(1D-myo-inositol-3,4-bisphosphate) + ADP + H(+) [RHEA:18373]
Member: phosphatidylinositol-4,5-bisphosphate 3-kinase (EC 2.7.1.153); non-specific serine/threonine protein kinase (EC 2.7.11.1). Genes: ENSFTIG00000004651.1 (A0A8C4U5K6)
  a 1,2-diacyl-sn-glycero-3-phospho-(1D-myo-inositol-4,5-bisphosphate) + ATP = a 1,2-diacyl-sn-glycero-3-phospho-(1D-myo-inositol-3,4,5-trisphosphate) + ADP + H(+) [RHEA:21292]
  L-seryl-[protein] + ATP = O-phospho-L-seryl-[protein] + ADP + H(+) [RHEA:17989]
  1-octadecanoyl-2-(5Z,8Z,11Z,14Z)-eicosatetraenoyl-sn-glycero-3-phospho-1D-myo-inositol 4,5-bisphosphate + ATP = 1-octadecanoyl-2-(5Z,8Z,11Z,14Z-eicosatetraenoyl)-sn-glycero-3-phospho-(1D-myo-inositol 3,4,5-triphosphate) + ADP + H(+) [RHEA:43396]
Member: phosphatidylinositol-4,5-bisphosphate 3-kinase (EC 2.7.1.153); non-specific serine/threonine protein kinase (EC 2.7.11.1); phosphatidylinositol 3-kinase (EC 2.7.1.137). Genes: ENSFTIG00000005816.1 (A0A8C4UEI5)
  a 1,2-diacyl-sn-glycero-3-phospho-(1D-myo-inositol-4,5-bisphosphate) + ATP = a 1,2-diacyl-sn-glycero-3-phospho-(1D-myo-inositol-3,4,5-trisphosphate) + ADP + H(+) [RHEA:21292]
  L-seryl-[protein] + ATP = O-phospho-L-seryl-[protein] + ADP + H(+) [RHEA:17989]
  1-octadecanoyl-2-(5Z,8Z,11Z,14Z)-eicosatetraenoyl-sn-glycero-3-phospho-1D-myo-inositol 4,5-bisphosphate + ATP = 1-octadecanoyl-2-(5Z,8Z,11Z,14Z-eicosatetraenoyl)-sn-glycero-3-phospho-(1D-myo-inositol 3,4,5-triphosphate) + ADP + H(+) [RHEA:43396]
  a 1,2-diacyl-sn-glycero-3-phospho-(1D-myo-inositol) + ATP = a 1,2-diacyl-sn-glycero-3-phospho-(1D-myo-inositol-3-phosphate) + ADP + H(+) [RHEA:12709]
  1,2-dioctanoyl-sn-glycero-3-phospho-(1D-myo-inositol-4,5-bisphosphate) + ATP = 1,2-dioctanoyl-sn-glycero-3-phospho-(1D-myo-inositol-3,4,5-trisphosphate) + ADP + H(+) [RHEA:55632]
Member: phosphatidylinositol-4,5-bisphosphate 3-kinase (EC 2.7.1.153). Genes: ENSFTIG00000001877.1 (A0A8C4U0V4)
  a 1,2-diacyl-sn-glycero-3-phospho-(1D-myo-inositol-4,5-bisphosphate) + ATP = a 1,2-diacyl-sn-glycero-3-phospho-(1D-myo-inositol-3,4,5-trisphosphate) + ADP + H(+) [RHEA:21292]
  1-octadecanoyl-2-(5Z,8Z,11Z,14Z)-eicosatetraenoyl-sn-glycero-3-phospho-1D-myo-inositol 4,5-bisphosphate + ATP = 1-octadecanoyl-2-(5Z,8Z,11Z,14Z-eicosatetraenoyl)-sn-glycero-3-phospho-(1D-myo-inositol 3,4,5-triphosphate) + ADP + H(+) [RHEA:43396]
Member: phosphatidylinositol-4,5-bisphosphate 3-kinase (EC 2.7.1.153); phosphatidylinositol 3-kinase (EC 2.7.1.137). Genes: ENSFTIG00000001877.1 (A0A8C4TZ29)
  a 1,2-diacyl-sn-glycero-3-phospho-(1D-myo-inositol-4,5-bisphosphate) + ATP = a 1,2-diacyl-sn-glycero-3-phospho-(1D-myo-inositol-3,4,5-trisphosphate) + ADP + H(+) [RHEA:21292]
  1-octadecanoyl-2-(5Z,8Z,11Z,14Z)-eicosatetraenoyl-sn-glycero-3-phospho-1D-myo-inositol 4,5-bisphosphate + ATP = 1-octadecanoyl-2-(5Z,8Z,11Z,14Z-eicosatetraenoyl)-sn-glycero-3-phospho-(1D-myo-inositol 3,4,5-triphosphate) + ADP + H(+) [RHEA:43396]
  a 1,2-diacyl-sn-glycero-3-phospho-(1D-myo-inositol) + ATP = a 1,2-diacyl-sn-glycero-3-phospho-(1D-myo-inositol-3-phosphate) + ADP + H(+) [RHEA:12709]
